L-threonine biosynthesis in Sphingobacterium lactis

Class: Amino-acid biosynthesis. Proteins placed by automatic annotation (unreviewed entries).

Sub-pathway: L-threonine from L-aspartate
Step 1 of 5: aspartate kinase (EC 2.7.2.4). Genes: SAMN05421877_106254 (A0A1H5Z4X2), SAMN05421877_11742 (A0A1H6CMZ6)
  L-aspartate + ATP = 4-phospho-L-aspartate + ADP [RHEA:23776]
Step 1 of 5: aspartate kinase (EC 2.7.2.4); homoserine dehydrogenase (EC 1.1.1.3). Genes: SAMN05421877_104225 (A0A1H5X192)
  L-aspartate + ATP = 4-phospho-L-aspartate + ADP [RHEA:23776]
  L-homoserine + NAD(+) = L-aspartate 4-semialdehyde + NADH + H(+) [RHEA:15757]
  L-homoserine + NADP(+) = L-aspartate 4-semialdehyde + NADPH + H(+) [RHEA:15761]
Step 2 of 5: aspartate-semialdehyde dehydrogenase (EC 1.2.1.11). Genes: asd (SAMN05421877_101395, A0A1H5SVB0)
  L-aspartate 4-semialdehyde + phosphate + NADP(+) = 4-phospho-L-aspartate + NADPH + H(+) [RHEA:24284]
Step 3 of 5: homoserine dehydrogenase (EC 1.1.1.3). Genes: SAMN05421877_105224 (A0A1H5Y3V9)
  L-homoserine + NADP(+) = L-aspartate 4-semialdehyde + NADPH + H(+) [RHEA:15761]
Step 4 of 5: homoserine kinase (EC 2.7.1.39). Genes: thrB (SAMN05421877_104224, A0A1H5X1J5)
  L-homoserine + ATP = O-phospho-L-homoserine + ADP + H(+) [RHEA:13985]
